Pathway: Vitamin B6 metabolism - Lagopus muta (rock ptarmigan)
KEGG pathway lmut00750
Organism: Lagopus muta (rock ptarmigan) (Eukaryotes > Animals > Birds > Galliformes)
The steps and any description are KEGG's general ones. This genome's genes are matched to them by orthology.
Class: Metabolism > Metabolism of cofactors and vitamins

Reactions:
* 2-Oxo-3-hydroxy-4-phosphobutanoate <=> O-Phospho-4-hydroxy-L-threonine. O-Phospho-4-hydroxy-L-threonine + 2-Oxoglutarate <=> 2-Oxo-3-hydroxy-4-phosphobutanoate + L-Glutamate (R05085, EC 2.6.1.52). Catalysed by phosphoserine aminotransferase: PSAT1 (125686994).
* Pyridoxine phosphate => Pyridoxal phosphate. Pyridoxine phosphate + Oxygen <=> Hydrogen peroxide + Pyridoxal phosphate (R00278, EC 1.4.3.5). Catalysed by pyridoxamine 5'-phosphate oxidase: PNPO (125684351).
* Pyridoxal => Pyridoxal phosphate. ATP + Pyridoxal <=> ADP + Pyridoxal phosphate (R00174, EC 2.7.1.35). Catalysed by pyridoxine kinase: PDXK (125698077).
* Pyridoxal phosphate => Pyridoxal. Pyridoxal phosphate + H2O <=> Pyridoxal + Orthophosphate (R00173, EC 3.1.3.74). Catalysed by pyridoxal phosphatase: PDXP (125685578); pyridoxal phosphate phosphatase PHOSPHO2: PHOSPHO2 (125696862).
* Pyridoxal => 4-Pyridoxate. Pyridoxal + Oxygen + H2O <=> 4-Pyridoxate + Hydrogen peroxide (R01709, EC 1.2.3.1). Catalysed by aldehyde oxidase: AOX1 (125696819).
* Pyridoxine <=> Pyridoxal. Pyridoxine + Oxygen <=> Pyridoxal + Hydrogen peroxide (R01711, EC 1.4.3.5). Catalysed by pyridoxamine 5'-phosphate oxidase: PNPO.
* Pyridoxine => Pyridoxine phosphate. ATP + Pyridoxine <=> ADP + Pyridoxine phosphate (R01909, EC 2.7.1.35). Catalysed by pyridoxine kinase: PDXK.
* Pyridoxine phosphate => Pyridoxine. Pyridoxine + Orthophosphate <=> Pyridoxine phosphate + H2O (R01911, EC 3.1.3.74). Catalysed by pyridoxal phosphatase: PDXP; pyridoxal phosphate phosphatase PHOSPHO2: PHOSPHO2.
* Pyridoxamine phosphate => Pyridoxal phosphate. Pyridoxamine phosphate + H2O + Oxygen <=> Pyridoxal phosphate + Ammonia + Hydrogen peroxide (R00277, EC 1.4.3.5). Catalysed by pyridoxamine 5'-phosphate oxidase: PNPO.
* Pyridoxamine <=> Pyridoxal. Pyridoxamine + H2O + Oxygen <=> Pyridoxal + Ammonia + Hydrogen peroxide (R01710, EC 1.4.3.5). Catalysed by pyridoxamine 5'-phosphate oxidase: PNPO.
* Pyridoxamine => Pyridoxamine phosphate. ATP + Pyridoxamine <=> ADP + Pyridoxamine phosphate (R02493, EC 2.7.1.35). Catalysed by pyridoxine kinase: PDXK.
* Pyridoxamine phosphate => Pyridoxamine. Pyridoxamine + Orthophosphate <=> Pyridoxamine phosphate + H2O (R02494, EC 3.1.3.74). Catalysed by pyridoxal phosphatase: PDXP; pyridoxal phosphate phosphatase PHOSPHO2: PHOSPHO2.
